CLEC2B
Organism: Equus caballus

Receptors in cell-cell communication lists:
KLRF1: listed by ConnectomeDB2025; inferred from the human pair; PMID 17057721, 23929856